Chloroalkane and chloroalkene degradation - Corynebacterium resistens
KEGG pathway crd00625
Organism: Corynebacterium resistens (Prokaryotes > Bacteria > Actinomycetota > Corynebacterium)
The steps and any description are KEGG's general ones. This genome's genes are matched to them by orthology.
Class: Metabolism > Xenobiotics biodegradation and metabolism

[Reactions]
- trans-3-Chloro-2-propene-1-ol => trans-3-Chloroallyl aldehyde. trans-3-Chloro-2-propene-1-ol + NAD+ <=> trans-3-Chloroallyl aldehyde + NADH + H+ (R05233, EC 1.1.1.1). Catalysed by alcohol dehydrogenase, propanol-preferring: adhA (CRES_1157).
- cis-3-Chloro-2-propene-1-ol => cis-3-Chloroallyl aldehyde. cis-3-Chloro-2-propene-1-ol + NAD+ <=> cis-3-Chloroallyl aldehyde + NADH + H+ (R05234, EC 1.1.1.1). Catalysed by alcohol dehydrogenase, propanol-preferring: adhA.
